Organism: Danio rerio

Ligands in cell-cell communication lists:
epha2a: listed by ConnectomeDB2025; inferred from the human pair; PMID 15777695, 22568954
epha3 (Ephrin type-A receptor 3): listed by ConnectomeDB2025; inferred from the human pair; PMID 22568954
epha4a (Ephrin type-A receptor 4a (Fragment)): listed by ConnectomeDB2025; inferred from the human pair; PMID 22568954
epha4b: listed by ConnectomeDB2025; inferred from the human pair; PMID 22568954
epha6: listed by ConnectomeDB2025; inferred from the human pair; PMID 22568954
epha7: listed by ConnectomeDB2025; inferred from the human pair; PMID 15777695, 22568954
epha8: listed by ConnectomeDB2025; inferred from the human pair; PMID 22568954
ephb1: listed by ConnectomeDB2025; inferred from the human pair; PMID 22568954
ephb2a: listed by ConnectomeDB2025; inferred from the human pair; PMID 22568954
ephb3a: listed by ConnectomeDB2025; inferred from the human pair; PMID 22568954
ephb4b (Ephrin type-B receptor 4b): listed by ConnectomeDB2025; inferred from the human pair; PMID 22568954
ephb6: listed by ConnectomeDB2025; inferred from the human pair; PMID 22568954

Receptor: efna4